Viral life cycle - HIV-1 - Pseudoduganella armeniaca
KEGG pathway masz03250
Organism: Pseudoduganella armeniaca (Prokaryotes > Bacteria > Betaproteobacteria > Pseudoduganella)
Projected from a reference pathway through KEGG orthologs, so not all of it need apply to this organism.
Class: Genetic Information Processing > Information processing in viruses

[Genes]
- C9I28_12415: peptidylprolyl isomerase [K03767; EC 5.2.1.8]
